Organism: Digitaria exilis
Source: MapMan bin assignment (PLAZA 5.0)

Genes assigned to this bin (1):
- Dexi6B01G0005040

MapMan bin: RNA biosynthesis > DNA-dependent RNA polymerase (Pol) complexes > Pol V catalytic components > subunit 2
Identifier: 15.1.5.2
Parent bin: RNA biosynthesis > DNA-dependent RNA polymerase (Pol) complexes > Pol V catalytic components
